Pathway: Oxidative phosphorylation - Capsella rubella (pink shepherd's-purse)
KEGG pathway crb00190
Organism: Capsella rubella (pink shepherd's-purse) (Eukaryotes > Plants > Eudicots > Mustard family)
The steps and any description are KEGG's general ones. This genome's genes are matched to them by orthology.
Class: Metabolism > Energy metabolism

[Reactions]
* Succinate + Quinone => Fumarate + Hydroquinone. Quinone + Succinate <=> Hydroquinone + Fumarate (R02164, EC 1.3.5.1). Catalysed by succinate dehydrogenase (ubiquinone) flavoprotein subunit: 17877268, 17890947; succinate dehydrogenase (ubiquinone) iron-sulfur subunit: 17877323, 17877811, 17886248; succinate dehydrogenase (ubiquinone) cytochrome b560 subunit: 17881200, 17892870; succinate dehydrogenase (ubiquinone) subunit 4: 17890215.
* Ubiquinone + NADH + H+ => Ubiquinol + NAD+. Ubiquinone + NADH + H+ + 4 H+ <=> Ubiquinol + NAD+ + 4 H+ (R11945, EC 7.1.1.2). Catalysed by NADH-ubiquinone oxidoreductase chain 1: nad1 (40490704); NADH-ubiquinone oxidoreductase chain 2: nad2 (40490664); NADH-ubiquinone oxidoreductase chain 3: nad3 (40490674); NADH-ubiquinone oxidoreductase chain 4: nad4 (40490685); NADH-ubiquinone oxidoreductase chain 4L: nad4L (40490663); NADH-ubiquinone oxidoreductase chain 5: nad5 (40490657); NADH-ubiquinone oxidoreductase chain 6: nad6 (40490680); NADH dehydrogenase (ubiquinone) Fe-S protein 1: 17877981; NADH dehydrogenase (ubiquinone) Fe-S protein 2: nad7 (40490677); NADH dehydrogenase (ubiquinone) Fe-S protein 3: nad9 (40490669); NADH dehydrogenase (ubiquinone) Fe-S protein 7: 17884332; NADH dehydrogenase (ubiquinone) Fe-S protein 8: 17894134, 17900927; NADH dehydrogenase (ubiquinone) flavoprotein 1: 17882496; NADH dehydrogenase (ubiquinone) flavoprotein 2: 17882494, 17882858; NAD(P)H-quinone oxidoreductase subunit 1: ndhA (25194349); NAD(P)H-quinone oxidoreductase subunit 2: ndhB (25194328), ndhB (25194363); NAD(P)H-quinone oxidoreductase subunit 3: ndhC (25194283); NAD(P)H-quinone oxidoreductase subunit 4: ndhD (25194344); NAD(P)H-quinone oxidoreductase subunit 4L: ndhE (25194346); NAD(P)H-quinone oxidoreductase subunit 5: ndhF (25194340); NAD(P)H-quinone oxidoreductase subunit 6: ndhG (25194347); NAD(P)H-quinone oxidoreductase subunit H: ndhH (25194350); NAD(P)H-quinone oxidoreductase subunit I: ndhI (25194348); NAD(P)H-quinone oxidoreductase subunit J: ndhJ (25194281); NAD(P)H-quinone oxidoreductase subunit K: ndhK (25194282).
* Ubiquinone + Succinate <=> Ubiquinol + Fumarate (R13223, EC 1.3.5.1). Catalysed by succinate dehydrogenase (ubiquinone) flavoprotein subunit: 17877268, 17890947; succinate dehydrogenase (ubiquinone) iron-sulfur subunit: 17877323, 17877811, 17886248.

[Other genes on the map]
* 17874698: NADH dehydrogenase [ubiquinone] iron-sulfur protein 4, mitochondrial [K03937]
* 17885522: NADH dehydrogenase [ubiquinone] iron-sulfur protein 5-B [K03938]
* 17889807: NADH dehydrogenase [ubiquinone] iron-sulfur protein 5-B [K03938]
* 17893240: NADH dehydrogenase [ubiquinone] iron-sulfur protein 6, mitochondrial [K03939]
* 111831714: NADH dehydrogenase [ubiquinone] 1 alpha subcomplex subunit 1 [K03945]
* 17874525: NADH dehydrogenase [ubiquinone] 1 alpha subcomplex subunit 2 [K03946]
* 17874959: probable NADH dehydrogenase [ubiquinone] 1 alpha subcomplex subunit 5, mitochondrial [K03949]
* 17893777: NADH dehydrogenase [ubiquinone] 1 alpha subcomplex subunit 6 [K03950]
* 17883205: NADH dehydrogenase [ubiquinone] 1 alpha subcomplex subunit 8-B [K03952]
* 17891523: NADH dehydrogenase [ubiquinone] 1 alpha subcomplex subunit 8-A [K03952]
* 17893548: NADH dehydrogenase [ubiquinone] 1 alpha subcomplex subunit 9, mitochondrial [K03953]
* 17875312: acyl carrier protein 3, mitochondrial [K03955]
* 17890040: acyl carrier protein 1, mitochondrial [K03955]
* 17895446: acyl carrier protein 2, mitochondrial [K03955]
* 17893151: probable NADH dehydrogenase [ubiquinone] 1 alpha subcomplex subunit 12 [K11352]
* 17889611: NADH dehydrogenase [ubiquinone] 1 alpha subcomplex subunit 13-B [K11353]
* 17897110: NADH dehydrogenase [ubiquinone] 1 alpha subcomplex subunit 13-A [K11353]
* 17886376: NADH dehydrogenase [ubiquinone] 1 beta subcomplex subunit 7 [K03963]
* 17878419: NADH dehydrogenase [ubiquinone] 1 beta subcomplex subunit 9 [K03965]
* 111831486: NADH dehydrogenase [ubiquinone] 1 beta subcomplex subunit 10-B [K03966]
* 17897397: NADH dehydrogenase [ubiquinone] 1 beta subcomplex subunit 10-A [K03966]
* 17877589: external alternative NAD(P)H-ubiquinone oxidoreductase B3, mitochondrial [K03885; EC 1.6.5.9]
* 17879846: external alternative NAD(P)H-ubiquinone oxidoreductase B1, mitochondrial [K03885; EC 1.6.5.9]
* 17884658: external alternative NAD(P)H-ubiquinone oxidoreductase B2, mitochondrial isoform X2 [K03885; EC 1.6.5.9]
* 17888759: internal alternative NAD(P)H-ubiquinone oxidoreductase A2, mitochondrial isoform X1 [K03885; EC 1.6.5.9]
* 17893391: external alternative NAD(P)H-ubiquinone oxidoreductase B4, mitochondrial [K03885; EC 1.6.5.9]
* 17897752: internal alternative NAD(P)H-ubiquinone oxidoreductase A1, mitochondrial [K03885; EC 1.6.5.9]
* 17882690: cytochrome b-c1 complex subunit Rieske-2, mitochondrial [K00411; EC 7.1.1.8]
* 17883484: cytochrome b-c1 complex subunit Rieske-2, mitochondrial [K00411; EC 7.1.1.8]
* cob (40490688): apocytochrome b [K00412]
* 17877718: cytochrome c1 2, heme protein, mitochondrial [K00413]
* 17886520: cytochrome c1 1, heme protein, mitochondrial [K00413]
* 17897964: cytochrome b-c1 complex subunit 6 [K00416]
* 17878344: cytochrome b-c1 complex subunit 7-1 [K00417]
* 17882957: cytochrome b-c1 complex subunit 7-2 [K00417]
* 17885315: cytochrome b-c1 complex subunit 9 [K00419]
* 17890296: protoheme IX farnesyltransferase, mitochondrial [K02257; EC 2.5.1.141]
* cox3 (40490650): cytochrome c oxidase subunit 3 [K02262]
* cox1 (40490691): cytochrome c oxidase subunit 1 [K02256; EC 7.1.1.9]
* cox2 (40490686): cytochrome c oxidase subunit 2 [K02261]
* 17892979: cytochrome c oxidase subunit 5b-1, mitochondrial isoform X2 [K02265]
* 17900460: cytochrome c oxidase subunit 5b-1, mitochondrial isoform X2 [K02265]
* 17879164: cytochrome c oxidase subunit 6a, mitochondrial [K02266]
* 17879885: cytochrome c oxidase subunit 6b-3 [K02267]
* 17896789: putative cytochrome c oxidase subunit 6b-like isoform X1 [K02267]
* 17896856: cytochrome c oxidase subunit 6b-1 [K02267]
* 17898366: cytochrome c oxidase assembly protein COX11, mitochondrial [K02258]
* 17877376: cytochrome c oxidase assembly protein COX15 [K02259; EC 1.17.99.9]
* 17893545: cytochrome c oxidase copper chaperone 1 [K02260]
* 17899189: cytochrome c oxidase copper chaperone 2 [K02260]
* 17882869: cytochrome c-2 [K08738]
* 17898294: cytochrome c [K08738]
* atpA (25194251): ATP synthase CF1 alpha subunit [K02111; EC 7.1.2.2, 7.2.2.1]
* atpB (25194287): ATP synthase CF1 beta subunit [K02112; EC 7.1.2.2, 7.2.2.1]
* 17883166: ATP synthase gamma chain 1, chloroplastic [K02115]
* 17897976: ATP synthase gamma chain 2, chloroplastic [K02115]
* 17881909: ATP synthase subunit delta, chloroplastic [K02113]
* atpE (25194286): ATP synthase CF1 epsilon subunit [K02114]
* atpI (25194254): ATP synthase CF0 A subunit [K02108]
* 111829336: ATP synthase subunit b', chloroplastic [K02109]
* atpF (25194252): ATP synthase CF0 B subunit [K02109]
* atp8 (40490696): ATPase subunit 8 [K02109]
* atpH (25194253): ATP synthase CF0 C subunit [K02110]
* atp1 (40490675): ATPase subunit 1 [K02132]
* 17879550: ATP synthase subunit beta-1, mitochondrial [K02133; EC 7.1.2.2]
* 17881263: ATP synthase subunit beta-3, mitochondrial [K02133; EC 7.1.2.2]
* 17884090: ATP synthase subunit beta-1, mitochondrial [K02133; EC 7.1.2.2]
* 17888174: ATP synthase subunit gamma, mitochondrial [K02136]
* 17875997: ATP synthase subunit delta', mitochondrial [K02134]
* 17900839: ATP synthase subunit epsilon, mitochondrial [K02135]
* 17882689: ATP synthase subunit O, mitochondrial [K02137]
* atp6 (40490699): ATPase subunit 6 [K02126]
* atp9 (40490701): ATPase subunit 9 [K02128]
* 17884917: ATP synthase subunit d, mitochondrial [K02138]
* 17890171: ATP synthase subunit d, mitochondrial [K02138]
* 17877670: uncharacterized protein LOC17877670 [K02140]
* 17878890: uncharacterized protein LOC17878890 [K02140]
* 17893889: uncharacterized protein LOC17893889 [K02140]
* 17896555: V-type proton ATPase catalytic subunit A [K02145; EC 7.1.2.2]
* 17879360: V-type proton ATPase subunit B2 [K02147]
* 17895111: V-type proton ATPase subunit B1 [K02147]
* 17897206: V-type proton ATPase subunit B3 [K02147]
* 17898977: V-type proton ATPase subunit C [K02148]
* 17884942: V-type proton ATPase subunit D [K02149]
* 17881228: V-type proton ATPase subunit E1 [K02150]
* 17893620: V-type proton ATPase subunit E2 [K02150]
* 17895151: V-type proton ATPase subunit E3 [K02150]
* 17883046: V-type proton ATPase subunit F [K02151]
* 17880791: V-type proton ATPase subunit G3 [K02152]
* 17880828: V-type proton ATPase subunit G2 [K02152]
* 17892407: V-type proton ATPase subunit G1 [K02152]
* 17879099: V-type proton ATPase subunit H [K02144]
* 17881016: V-type proton ATPase subunit a3 [K02154]
* 17888002: V-type proton ATPase subunit a2 [K02154]
* 17889798: V-type proton ATPase subunit a1 [K02154]
* 17877770: V-type proton ATPase subunit c1 [K02155]
* 17890926: V-type proton ATPase subunit c1 [K02155]
* 17896318: V-type proton ATPase subunit c2 [K02155]
* 17900138: V-type proton ATPase 16 kDa proteolipid subunit [K02155]
* 17878965: V-type proton ATPase subunit c''1 isoform X2 [K03661]
* 17888351: V-type proton ATPase subunit c''2 [K03661]
* 17887297: V-type proton ATPase subunit d1 [K02146]
* 17887469: V-type proton ATPase subunit d1 [K02146]
* 17875488: V-type proton ATPase subunit e1 [K02153]
* 17879248: V-type proton ATPase subunit e2 [K02153]
* 17874484: ATPase 8, plasma membrane-type [K01535; EC 7.1.2.1]
* 17874532: ATPase 6, plasma membrane-type [K01535; EC 7.1.2.1]
* 17876786: ATPase 11, plasma membrane-type [K01535; EC 7.1.2.1]
* 17877134: ATPase 3, plasma membrane-type [K01535; EC 7.1.2.1]
* 17880013: ATPase 2, plasma membrane-type [K01535; EC 7.1.2.1]
* 17881492: ATPase 3, plasma membrane-type isoform X1 [K01535; EC 7.1.2.1]
* 17885157: ATPase 7, plasma membrane-type [K01535; EC 7.1.2.1]
* 17886608: ATPase 4, plasma membrane-type [K01535; EC 7.1.2.1]
* 17889225: ATPase 5, plasma membrane-type [K01535; EC 7.1.2.1]
* 17892228: ATPase 1, plasma membrane-type [K01535; EC 7.1.2.1]
* 17894295: ATPase 9, plasma membrane-type [K01535; EC 7.1.2.1]
* 17896851: ATPase 10, plasma membrane-type [K01535; EC 7.1.2.1]
* 111831146: soluble inorganic pyrophosphatase 3 [K01507; EC 3.6.1.1]
* 17876702: soluble inorganic pyrophosphatase 6, chloroplastic [K01507; EC 3.6.1.1]
* 17883759: soluble inorganic pyrophosphatase 5 [K01507; EC 3.6.1.1]
* 17885365: soluble inorganic pyrophosphatase 4 [K01507; EC 3.6.1.1]
* 17891855: soluble inorganic pyrophosphatase 6, chloroplastic [K01507; EC 3.6.1.1]
* 17892620: soluble inorganic pyrophosphatase 2 [K01507; EC 3.6.1.1]
* 17900348: soluble inorganic pyrophosphatase 1 [K01507; EC 3.6.1.1]

[Modules complete in this genome]
* NADH:ubiquinone oxidoreductase, mitochondria (M00142)
* NADH dehydrogenase (ubiquinone) Fe-S protein/flavoprotein complex, mitochondria (M00143)
* NAD(P)H:quinone oxidoreductase, chloroplasts and cyanobacteria (M00145)
* Succinate dehydrogenase (ubiquinone) (M00148)
* Cytochrome bc1 complex respiratory unit (M00151)
* F-type ATPase, prokaryotes and chloroplasts (M00157)
